L-threonine biosynthesis in Gracilibacillus orientalis

Class: Amino-acid biosynthesis. Proteins placed by automatic annotation (unreviewed entries).

Sub-pathway: L-threonine from L-aspartate
Step 1 of 5: aspartate kinase (EC 2.7.2.4). Genes: SAMN04487943_104214 (A0A1I4KXN9), SAMN04487943_11318 (A0A1I4PU18)
  L-aspartate + ATP = 4-phospho-L-aspartate + ADP [RHEA:23776]
Step 2 of 5: aspartate-semialdehyde dehydrogenase (EC 1.2.1.11). Genes: asd (SAMN04487943_11319, A0A1I4PU84)
  L-aspartate 4-semialdehyde + phosphate + NADP(+) = 4-phospho-L-aspartate + NADPH + H(+) [RHEA:24284]
Step 3 of 5: homoserine dehydrogenase (EC 1.1.1.3). Genes: SAMN04487943_105243 (A0A1I4LWC1), SAMN04487943_11618 (A0A1I4QEB5)
  L-homoserine + NADP(+) = L-aspartate 4-semialdehyde + NADPH + H(+) [RHEA:15761]
Step 4 of 5: homoserine kinase (EC 2.7.1.39). Genes: thrB (SAMN04487943_11616, A0A1I4QF17)
  L-homoserine + ATP = O-phospho-L-homoserine + ADP + H(+) [RHEA:13985]
Step 5 of 5: threonine synthase (EC 4.2.3.1). Genes: SAMN04487943_11617 (A0A1I4QE66)
  O-phospho-L-homoserine + H2O = L-threonine + phosphate [RHEA:10840]
